Hydrogen sulfide biosynthesis in Paenibacillus typhae

Class: Sulfur metabolism. Proteins placed by automatic annotation (unreviewed entries).

Sub-pathway: sulfite from sulfate
Step 1 of 3: sulfate adenylyltransferase (EC 2.7.7.4). Genes: sat (SAMN05216192_16340, A0A1G9G8X9)
  sulfate + ATP + H(+) = adenosine 5'-phosphosulfate + diphosphate [RHEA:18133]
Step 2 of 3: adenylyl-sulfate kinase (EC 2.7.1.25). Genes: cysC (SAMN05216192_117106, A0A1G8TYW0)
  adenosine 5'-phosphosulfate + ATP = 3'-phosphoadenylyl sulfate + ADP + H(+) [RHEA:24152]

Sub-pathway: hydrogen sulfide from sulfite (NADPH route)
Step 1 of 1: assimilatory sulfite reductase (NADPH) (EC 1.8.1.2). Genes: cysI (SAMN05216192_110107, A0A1G8PYP4)
  hydrogen sulfide + 3 NADP(+) + 3 H2O = sulfite + 3 NADPH + 4 H(+) [RHEA:13801]
